A KEGG organism pathway
Organism: Marinomonas foliarum (Prokaryotes > Bacteria > other Gammaproteobacteria > Marinomonas)
Genes are placed on KEGG's reference pathway by orthology. The organism may not use every step.

Reaction sequence 1:
1) UDP => dUDP. dUDP + Thioredoxin disulfide + H2O <=> Thioredoxin + UDP (R02018, EC 1.17.4.1). Catalysed by ribonucleoside-diphosphate reductase alpha chain: nrdA (JSY38_15965); ribonucleoside-diphosphate reductase beta chain: nrdB (JSY38_15960).
2) dUDP <=> dUTP. ATP + dUDP <=> ADP + dUTP (R02331, EC 2.7.4.6). Catalysed by nucleoside-diphosphate kinase: ndk (JSY38_04220).
3) dUTP => dUMP. dUTP + H2O <=> dUMP + Diphosphate (R02100, EC 3.6.1.23). Catalysed by dUTP diphosphatase: dut (JSY38_11420).
4) dUMP => dTMP. dUMP + 5,10-Methylenetetrahydrofolate <=> Dihydrofolate + dTMP (R02101, EC 2.1.1.45). Catalysed by thymidylate synthase: JSY38_05970.
5) dTMP => dTDP. ATP + dTMP <=> ADP + dTDP (R02094, EC 2.7.4.9). Catalysed by dTMP kinase: JSY38_00870.
6) dTDP <=> dTTP. ATP + dTDP <=> ADP + dTTP (R02093, EC 2.7.4.6). Catalysed by nucleoside-diphosphate kinase: ndk.

Reaction sequence 2:
1) UMP <=> UDP. ATP + UMP <=> ADP + UDP (R00158, EC 2.7.4.22). Catalysed by uridylate kinase: pyrH (JSY38_04620).
2) UDP <=> UTP. ATP + UDP <=> ADP + UTP (R00156, EC 2.7.4.6). Catalysed by nucleoside-diphosphate kinase: ndk.
3) UTP => CTP. ATP + UTP + Ammonia <=> ADP + Orthophosphate + CTP (R00571, EC 6.3.4.2). Catalysed by CTP synthase: JSY38_04500. Alternatively: ATP + UTP + L-Glutamine + H2O <=> ADP + Orthophosphate + CTP + L-Glutamate (R00573, EC 6.3.4.2). Catalysed by CTP synthase: JSY38_04500.
4) CTP <=> CDP. ATP + CDP <=> ADP + CTP (R00570, EC 2.7.4.6). Catalysed by nucleoside-diphosphate kinase: ndk.

Reaction sequence 3:
1) ADP => dADP. dADP + Thioredoxin disulfide + H2O <=> Thioredoxin + ADP (R02017, EC 1.17.4.1). Catalysed by ribonucleoside-diphosphate reductase alpha chain: nrdA; ribonucleoside-diphosphate reductase beta chain: nrdB.
2) dADP => dATP. ATP + dADP <=> ADP + dATP (R01137, EC 2.7.4.6). Catalysed by nucleoside-diphosphate kinase: ndk.
3) New starting compound: GDP => dGDP. dGDP + Thioredoxin disulfide + H2O <=> GDP + Thioredoxin (R02019, EC 1.17.4.1). Catalysed by ribonucleoside-diphosphate reductase alpha chain: nrdA; ribonucleoside-diphosphate reductase beta chain: nrdB.
4) dGDP => dGTP. ATP + dGDP <=> ADP + dGTP (R01857, EC 2.7.4.6). Catalysed by nucleoside-diphosphate kinase: ndk.
5) New starting compound: CDP => dCDP. dCDP + Thioredoxin disulfide + H2O <=> Thioredoxin + CDP (R02024, EC 1.17.4.1). Catalysed by ribonucleoside-diphosphate reductase alpha chain: nrdA; ribonucleoside-diphosphate reductase beta chain: nrdB.
6) dCDP <=> dCTP. ATP + dCDP <=> ADP + dCTP (R02326, EC 2.7.4.6). Catalysed by nucleoside-diphosphate kinase: ndk.
7) New starting compound: UDP => dUDP. Reaction R02018 (nrdA, nrdB), as in step 1 of reaction sequence 1.
8) dUDP <=> dUTP. Reaction R02331 (ndk), as in step 2 of reaction sequence 1.

Reaction sequence 4:
1) L-Glutamine => Carbamoyl phosphate. 2 ATP + L-Glutamine + HCO3- + H2O <=> 2 ADP + Orthophosphate + L-Glutamate + Carbamoyl phosphate (R00575, EC 6.3.5.5). Catalysed by carbamoyl-phosphate synthase large subunit: carB (JSY38_07450); carbamoyl-phosphate synthase small subunit: carA (JSY38_07455).
2) Carbamoyl phosphate => N-Carbamoyl-L-aspartate. Carbamoyl phosphate + L-Aspartate <=> Orthophosphate + N-Carbamoyl-L-aspartate (R01397, EC 2.1.3.2). Catalysed by aspartate carbamoyltransferase catalytic subunit: JSY38_11260.
3) N-Carbamoyl-L-aspartate <=> (S)-Dihydroorotate. (S)-Dihydroorotate + H2O <=> N-Carbamoyl-L-aspartate (R01993, EC 3.5.2.3). Catalysed by dihydroorotase: pyrC (JSY38_01340), JSY38_11265.
4) (S)-Dihydroorotate <=> Orotate. (S)-Dihydroorotate + Quinone <=> Orotate + Hydroquinone (R01868, EC 1.3.5.2). Catalysed by dihydroorotate dehydrogenase: JSY38_02535.
5) Orotate + 5-Phospho-alpha-D-ribose 1-diphosphate <=> Orotidine 5'-phosphate. Orotidine 5'-phosphate + Diphosphate <=> Orotate + 5-Phospho-alpha-D-ribose 1-diphosphate (R01870, EC 2.4.2.10). Catalysed by orotate phosphoribosyltransferase: pyrE (JSY38_11405).
6) Orotidine 5'-phosphate => UMP. Orotidine 5'-phosphate <=> UMP + CO2 (R00965, EC 4.1.1.23). Catalysed by orotidine-5'-phosphate decarboxylase: pyrF (JSY38_15095).

Reaction sequence 5 (genes listed for only part of it):
1) Uracil <=> 5,6-Dihydrouracil. Reaction R00978 or R00977. No gene is listed for this step.
2) 5,6-Dihydrouracil <=> 3-Ureidopropionate. 5,6-Dihydrouracil + H2O <=> 3-Ureidopropionate (R02269, EC 3.5.2.2). Catalysed by dihydropyrimidinase: hydA (JSY38_07550).
3) 3-Ureidopropionate => beta-Alanine. 3-Ureidopropionate + H2O <=> beta-Alanine + CO2 + Ammonia (R00905, EC 3.5.1.6). Catalysed by beta-ureidopropionase / N-carbamoyl-L-amino-acid hydrolase: JSY38_07540.
4) New starting compound: Thymine <=> (R)-5,6-Dihydrothymine. Reaction R01415 or R11026. No gene is listed for this step.
5) (R)-5,6-Dihydrothymine <=> (R)-3-Ureidoisobutyrate. (R)-5,6-Dihydrothymine + H2O <=> (R)-3-Ureidoisobutyrate (R03055, EC 3.5.2.2). Catalysed by dihydropyrimidinase: hydA.
6) (R)-3-Ureidoisobutyrate => (R)-3-Amino-2-methylpropanoate. (R)-3-Ureidoisobutyrate + H2O <=> (R)-3-Amino-2-methylpropanoate + CO2 + Ammonia (R04666, EC 3.5.1.6). Catalysed by beta-ureidopropionase / N-carbamoyl-L-amino-acid hydrolase: JSY38_07540.

Further reactions:
  Uracil => UMP. UMP + Diphosphate <=> Uracil + 5-Phospho-alpha-D-ribose 1-diphosphate (R00966, EC 2.4.2.9). Catalysed by uracil phosphoribosyltransferase: upp (JSY38_13995); pyrimidine operon attenuation protein / uracil phosphoribosyltransferase: pyrR (JSY38_11255).
  UMP => Uridine. UMP + H2O <=> Uridine + Orthophosphate (R00963, EC 3.1.3.5, 3.1.3.-). Catalysed by 5'/3'-nucleotidase: surE (JSY38_04470); pyrimidine 5'-nucleotidase: yjjG (JSY38_00790); 5'-nucleotidase / UDP-sugar diphosphatase: JSY38_08695.
  Uridine => UMP. ATP + Uridine <=> ADP + UMP (R00964, EC 2.7.1.48). Catalysed by uridine kinase: JSY38_12135.
  UMP => Uracil. UMP + H2O <=> Uracil + D-Ribose 5-phosphate (R12955, EC 3.2.2.10). Catalysed by pyrimidine/purine-5'-nucleotide nucleosidase: JSY38_06285.
  Uridine => UMP. UTP + Uridine <=> UDP + UMP (R00967). Catalysed by uridine kinase: JSY38_12135.
  Uridine => UMP. GTP + Uridine <=> GDP + UMP (R00968, EC 2.7.1.48). Catalysed by uridine kinase: JSY38_12135.
  Uridine => UMP. ITP + Uridine <=> IDP + UMP (R00970). Catalysed by uridine kinase: JSY38_12135.
  Uridine <=> Uracil. Uridine + Orthophosphate <=> Uracil + alpha-D-Ribose 1-phosphate (R01876, EC 2.4.2.2). Catalysed by purine/pyrimidine-nucleoside phosphorylase: JSY38_02725.
  Uridine => UMP. dGTP + Uridine <=> dGDP + UMP (R01880). Catalysed by uridine kinase: JSY38_12135.
  Uridine => UMP. dTTP + Uridine <=> dTDP + UMP (R02097). Catalysed by uridine kinase: JSY38_12135.
  Uridine => UMP. dCTP + Uridine <=> dCDP + UMP (R02327). Catalysed by uridine kinase: JSY38_12135.
  Uridine => UMP. dUTP + Uridine <=> dUDP + UMP (R02332). Catalysed by uridine kinase: JSY38_12135.
  dUMP => dUDP. ATP + dUMP <=> ADP + dUDP (R02098, EC 2.7.4.9). Catalysed by dTMP kinase: JSY38_00870.
  dUMP => Deoxyuridine. dUMP + H2O <=> Deoxyuridine + Orthophosphate (R02102, EC 3.1.3.5, 3.1.3.-). Catalysed by 5'/3'-nucleotidase: surE; pyrimidine 5'-nucleotidase: yjjG; 5'-nucleotidase / UDP-sugar diphosphatase: JSY38_08695.
  Deoxyuridine => dUMP. ATP + Deoxyuridine <=> ADP + dUMP (R02099, EC 2.7.1.21). Catalysed by thymidine kinase: JSY38_16105.
  dTMP => Thymidine. dTMP + H2O <=> Thymidine + Orthophosphate (R01569, EC 3.1.3.5, 3.1.3.-). Catalysed by 5'/3'-nucleotidase: surE; pyrimidine 5'-nucleotidase: yjjG; 5'-nucleotidase / UDP-sugar diphosphatase: JSY38_08695.
  Thymidine => dTMP. ATP + Thymidine <=> ADP + dTMP (R01567, EC 2.7.1.21). Catalysed by thymidine kinase: JSY38_16105.
  dTMP => Thymine. dTMP + H2O <=> Thymine + 2-Deoxy-D-ribose 1-phosphate (R12956, EC 3.2.2.10). Catalysed by pyrimidine/purine-5'-nucleotide nucleosidase: JSY38_06285.
  Thymidine <=> Thymine + 2-Deoxy-D-ribose 1-phosphate. Thymidine + Orthophosphate <=> Thymine + 2-Deoxy-D-ribose 1-phosphate (R01570, EC 2.4.2.2). Catalysed by purine/pyrimidine-nucleoside phosphorylase: JSY38_02725.
  dTTP => dTMP. dTTP + H2O <=> dTMP + Diphosphate (R11323, EC 3.6.1.9, 3.6.1.-). Catalysed by nucleoside triphosphate diphosphatase: mazG (JSY38_04725); nucleoside triphosphate pyrophosphatase: maf (JSY38_01590).
  UTP => UMP. UTP + H2O <=> UMP + Diphosphate (R00662, EC 3.6.1.9, 3.6.1.-). Catalysed by nucleoside triphosphate diphosphatase: mazG; nucleoside triphosphate pyrophosphatase: maf; UTP pyrophosphatase: JSY38_10075.
  CTP => CMP. CTP + H2O <=> CMP + Diphosphate (R00515, EC 3.6.1.9, 3.6.1.-). Catalysed by nucleoside triphosphate diphosphatase: mazG; nucleoside triphosphate pyrophosphatase: maf.
  CMP => Cytosine. CMP + H2O <=> Cytosine + D-Ribose 5-phosphate (R00510, EC 3.2.2.10). Catalysed by pyrimidine/purine-5'-nucleotide nucleosidase: JSY38_06285.
  Cytosine => Uracil. Cytosine + H2O <=> Uracil + Ammonia (R00974, EC 3.5.4.1). Catalysed by cytosine/creatinine deaminase: codA (JSY38_03205), codA (JSY38_15225), JSY38_17450.
  Cytosine <=> Cytidine. Cytidine + Orthophosphate <=> Cytosine + alpha-D-Ribose 1-phosphate (R02296, EC 2.4.2.2). Catalysed by purine/pyrimidine-nucleoside phosphorylase: JSY38_02725.
  Cytidine => CMP. ATP + Cytidine <=> ADP + CMP (R00513, EC 2.7.1.48). Catalysed by uridine kinase: JSY38_12135.
  CMP => Cytidine. CMP + H2O <=> Cytidine + Orthophosphate (R00511, EC 3.1.3.5, 3.1.3.-). Catalysed by 5'/3'-nucleotidase: surE; pyrimidine 5'-nucleotidase: yjjG; 5'-nucleotidase / UDP-sugar diphosphatase: JSY38_08695.
  Cytidine => CMP. UTP + Cytidine <=> UDP + CMP (R00516). Catalysed by uridine kinase: JSY38_12135.
  CMP <=> CDP. ATP + CMP <=> ADP + CDP (R00512, EC 2.7.4.25). Catalysed by CMP/dCMP kinase: cmk (JSY38_16255).
  dCMP => Deoxycytidine. dCMP + H2O <=> Deoxycytidine + Orthophosphate (R01664, EC 3.1.3.5, 3.1.3.-). Catalysed by 5'/3'-nucleotidase: surE; pyrimidine 5'-nucleotidase: yjjG; 5'-nucleotidase / UDP-sugar diphosphatase: JSY38_08695.
  dCMP <=> dCDP. ATP + dCMP <=> ADP + dCDP (R01665, EC 2.7.4.25). Catalysed by CMP/dCMP kinase: cmk.
  2'-Deoxy-5-hydroxymethylcytidine-5'-diphosphate => 2'-Deoxy-5-hydroxymethylcytidine-5'-triphosphate. 2'-Deoxy-5-hydroxymethylcytidine-5'-diphosphate + ATP <=> 2'-Deoxy-5-hydroxymethylcytidine-5'-triphosphate + ADP (R00139, EC 2.7.4.6). Catalysed by nucleoside-diphosphate kinase: ndk.
  Deoxycytidine => Deoxyuridine. Deoxycytidine + H2O <=> Deoxyuridine + Ammonia (R02485, EC 3.5.4.5). Catalysed by cytidine deaminase: JSY38_11470.
  dCTP => dUTP. dCTP + H2O <=> dUTP + Ammonia (R02325, EC 3.5.4.13). Catalysed by dCTP deaminase: dcd (JSY38_03390).
  Cytidine => CMP. GTP + Cytidine <=> GDP + CMP (R00517, EC 2.7.1.48). Catalysed by uridine kinase: JSY38_12135.
  Cytidine => CMP. dATP + Cytidine <=> dADP + CMP (R01548). Catalysed by uridine kinase: JSY38_12135.
  Cytidine => Uridine. Cytidine + H2O <=> Uridine + Ammonia (R01878, EC 3.5.4.5). Catalysed by cytidine deaminase: JSY38_11470.
  Cytidine => CMP. dGTP + Cytidine <=> dGDP + CMP (R02091). Catalysed by uridine kinase: JSY38_12135.
  Cytidine => CMP. dCTP + Cytidine <=> dCDP + CMP (R02371). Catalysed by uridine kinase: JSY38_12135.
  Cytidine => CMP. dUTP + Cytidine <=> dUDP + CMP (R02372). Catalysed by uridine kinase: JSY38_12135.
  5-Methylcytosine => Thymine. 5-Methylcytosine + H2O <=> Thymine + Ammonia (R01411, EC 3.5.4.1). Catalysed by cytosine/creatinine deaminase: codA, JSY38_17450.
  2',3'-Cyclic UMP => 3'-UMP. 2',3'-Cyclic UMP + H2O <=> 3'-UMP (R03538, EC 3.1.4.16). Catalysed by 2',3'-cyclic-nucleotide 2'-phosphodiesterase / 3'-nucleotidase: JSY38_07760.
  3'-UMP => Uridine. 3'-UMP + H2O <=> Uridine + Orthophosphate (R01877, EC 3.1.3.6). Catalysed by 2',3'-cyclic-nucleotide 2'-phosphodiesterase / 3'-nucleotidase: JSY38_07760; 5'/3'-nucleotidase: surE.
  2',3'-Cyclic CMP => 3'-CMP. 2',3'-Cyclic CMP + H2O <=> 3'-CMP (R03929, EC 3.1.4.16). Catalysed by 2',3'-cyclic-nucleotide 2'-phosphodiesterase / 3'-nucleotidase: JSY38_07760.
  3'-CMP => Cytidine. 3'-CMP + H2O <=> Cytidine + Orthophosphate (R02370, EC 3.1.3.6). Catalysed by 2',3'-cyclic-nucleotide 2'-phosphodiesterase / 3'-nucleotidase: JSY38_07760; 5'/3'-nucleotidase: surE.

The pathway described above: Pyrimidine metabolism - Marinomonas foliarum
KEGG pathway mfoi00240
Class: Metabolism > Nucleotide metabolism

Modules complete in this genome:
  Pyrimidine ribonucleotide biosynthesis, UMP => UDP/UTP,CDP/CTP (M00052)
  Deoxyribonucleotide biosynthesis, ADP/GDP/CDP/UDP => dATP/dGTP/dCTP/dUTP (M00053)
  Pyrimidine deoxyribonucleotide biosynthesis, UDP => dTTP (M00938)
